# Fluid shear stress and atherosclerosis - Zalophus californianus (California sea lion)
KEGG pathway zca05418
Organism: Zalophus californianus (California sea lion) (Eukaryotes > Animals > Mammals > Carnivora)
Projected from a reference pathway through KEGG orthologs, so not all of it need apply to this organism.
Class: Human Diseases > Cardiovascular disease

Interactions and regulation (reference wiring, genes placed by orthology):
- Tetrahydrobiopterin is linked to NOS3 (relation type not given).
- NOS3 activates Nitric oxide.
- Heparan sulfate/Chondroitin sulfate/Hyaluronate binds GPC1/SDC1/SDC4.
- GPC1/SDC1/SDC4 indirectly activates the complex of NOS3 + CAV1/CAV2/CAV3 + CALM1 group (CALM1, CALML4, CALML6, CALML3, CALM3, CALM2, 113914077 [CALM], 113920384 [CALM], 113922505 [CALM], 113922995 [CALM], 113925822 [CALM], 113929195 [CALM], 113929739 [CALM], 118356210 [CALM]) + HSP90AA1 group (HSP90AA1, HSP90AB1, HSP90B1, 113920779 [HSP90A], 113927654 [HSP90A], 113938319 [HSP90A]).
- Calcium cation indirectly activates NOS3.
- KEAP1 dissociates from NFE2L2.
- NFE2L2 induces expression of HMOX1, GSTM3 group (GSTM3, MGST1, GSTO2, GSTO1, MGST2, GSTA1, MGST3, GSTP1, 113913064 [GST], 113913183 [GST], 113913184 [GST], 113913185 [GST], 113913186 [GST], 113925147 [GST], 113926410 [GST], 113926411 [GST], 113927082 [GST], 113936575 [GST], 113937502 [GST], 113913994 [GSTP], 113914398 [GSTP], 113920419 [GSTP], 113924221 [GSTP], 113937552 [GSTP]), NQO1, SQSTM1, TXN2/TXN/113926562 [TXN], NOS3, NPPC, ASS1, THBD and PLAT.
- PECAM1 indirectly activates PIK3CB group (PIK3CB, PIK3CA, PIK3CD, PIK3R3, PIK3R2, PIK3R1).
- PIK3CB group indirectly activates AKT1/AKT3/AKT2 and ITGA2B/ITGAV/ITGB3.
- AKT1/AKT3/AKT2 activates NOS3 by phosphorylation.
- ITGA2B/ITGAV/ITGB3 activates SRC.
- SRC activates PTK2 by phosphorylation.
- PTK2 indirectly activates AKT1/AKT3/AKT2.
- PTK2 activates ARHGEF2.
- ARHGEF2 activates RHOA/113930801 [RHOA].
- RHOA/113930801 [RHOA] activates ACTB/ACTG1.
- The complex of CDH5 + KDR + CTNNB1 indirectly activates PRKAA2/PRKAA1 and PIK3CB group.
- MAP2K5 activates MAPK7 by phosphorylation.
- MAPK7 activates NFE2L2 by phosphorylation.
- MEF2A/MEF2C induces expression of KLF2.
- KLF2 induces expression of HMOX1, GSTM3 group, NQO1, SQSTM1, TXN2/TXN/113926562 [TXN], NOS3, NPPC, ASS1, THBD and PLAT.
- KLF2 binds NFKB1/RELA.
- NFKB1/RELA induces expression of MMP2/MMP9, CTSV group (CTSV, 113934507 [CTSL], 113934717 [CTSL], 113934731 [CTSL], 113934736 [CTSL]), 113907932 [CCL2], VCAM1, ICAM1, SELE, TNF, IL1A/IL1B, IFNG, PDGFA/PDGFB, EDN1 and VEGFA.
- NFE2L2 indirectly activates DUSP1.
- DUSP1 inhibits MAPK8/MAPK10/MAPK9 and MAPK12 group (MAPK12, MAPK11, MAPK14, MAPK13) by phosphorylation.
- MAPK12 group activates FOS/JUN by phosphorylation.
- FOS/JUN induces expression of MMP2/MMP9, CTSV group, 113907932 [CCL2], VCAM1, ICAM1, SELE, TNF, IL1A/IL1B, IFNG, PDGFA/PDGFB, EDN1 and VEGFA.
- MAPK8/MAPK10/MAPK9 activates FOS/JUN by phosphorylation.
- The complex of CDH5 + PECAM1 + KDR indirectly activates ITGAV/ITGB3.
- ITGAV/ITGB3 indirectly activates NFKB1/RELA.
- TNFRSF1A indirectly activates MAP3K7 and MAP3K5.
- MAP3K7 activates IKBKG group (IKBKG, CHUK, IKBKB, 113930597 [IKBKG], 118356554 [IKBKG]) by phosphorylation.
- IKBKG group indirectly activates NFKB1/RELA.
- MAP3K5 activates MAP2K4/MAP2K7 and MAP2K4/MAP2K6 by phosphorylation.
- MAP2K4/MAP2K6 activates MAPK12 group by phosphorylation.
- MAP2K4/MAP2K7 activates MAPK8/MAPK10/MAPK9 by phosphorylation.
- IL1R1/IL1R2 indirectly activates MAP3K7 and MAP3K5.
- TP53 binds SUMO3 group (SUMO3, SUMO1, SUMO2, 113911698 [SUMO], 113914061 [SUMO], 113915075 [SUMO], 113915820 [SUMO], 113917936 [SUMO], 113924738 [SUMO], 113925109 [SUMO], 113926734 [SUMO], 113927881 [SUMO], 113929640 [SUMO], 113931533 [SUMO], 113934878 [SUMO]).
- BMP4 activates BMPR2 group (BMPR2, ACVR2A, ACVR2B, ACVR1, BMPR1A, BMPR1B).
- BMPR2 group indirectly activates the complex of NOX1 + 113936564 [CYBA] + NCF1 + NCF2 + RAC1 group (RAC1, RAC2, RAC3, 113919987 [RAC1]).
- The complex of NOX1 + 113936564 [CYBA] + NCF1 + NCF2 + RAC1 group indirectly activates Superoxide.
- Peroxynitrite indirectly activates PRKCZ.
- PRKCZ inhibits MAPK7 by phosphorylation.
- PRKCZ binds PIAS4.
- The complex of PIAS4 + PRKCZ activates the complex of TP53 + SUMO3 group.
- TP53 indirectly inhibits BCL2.

Genes:
- NQO1 (113936428): NAD(P)H dehydrogenase [quinone] 1 [K00355; EC 1.6.5.2]
- HMOX1 (113923069): heme oxygenase 1 [K00510; EC 1.14.14.18]
- 113913064: glutathione S-transferase theta-2B-like [K00799; EC 2.5.1.18]
- 113913183: glutathione S-transferase theta-1-like [K00799; EC 2.5.1.18]
- 113913184: LOW QUALITY PROTEIN: glutathione S-transferase theta-4 [K00799; EC 2.5.1.18]
- 113913185: glutathione S-transferase theta-3-like isoform X1 [K00799; EC 2.5.1.18]
- 113913186: glutathione S-transferase theta-1 isoform X1 [K00799; EC 2.5.1.18]
- GSTM3 (113913839): glutathione S-transferase Mu 3 [K00799; EC 2.5.1.18]
- MGST1 (113922845): microsomal glutathione S-transferase 1 [K00799; EC 2.5.1.18]
- GSTO2 (113923622): glutathione S-transferase omega-2 isoform X1 [K00799; EC 2.5.1.18]
- GSTO1 (113923623): glutathione S-transferase omega-1 [K00799; EC 2.5.1.18]
- MGST2 (113924417): microsomal glutathione S-transferase 2 isoform X1 [K00799; EC 2.5.1.18]
- 113925147: glutathione S-transferase Mu 3-like [K00799; EC 2.5.1.18]
- 113926410: LOW QUALITY PROTEIN: glutathione S-transferase alpha M14-like [K00799; EC 2.5.1.18]
- 113926411: glutathione S-transferase A4 [K00799; EC 2.5.1.18]
- 113927082: glutathione S-transferase-like [K00799; EC 2.5.1.18]
- GSTA1 (113927176): glutathione S-transferase A1 isoform X1 [K00799; EC 2.5.1.18]
- MGST3 (113933469): microsomal glutathione S-transferase 3 [K00799; EC 2.5.1.18]
- 113936575: glutathione S-transferase Mu 5 isoform X1 [K00799; EC 2.5.1.18]
- 113937502: LOW QUALITY PROTEIN: glutathione S-transferase Mu 1-like [K00799; EC 2.5.1.18]
- PIK3CB (113917022): phosphatidylinositol 4,5-bisphosphate 3-kinase catalytic subunit beta isoform isoform X1 [K00922; EC 2.7.1.153]
- PIK3CA (113918898): phosphatidylinositol 4,5-bisphosphate 3-kinase catalytic subunit alpha isoform [K00922; EC 2.7.1.153]
- PIK3CD (113924761): phosphatidylinositol 4,5-bisphosphate 3-kinase catalytic subunit delta isoform isoform X1 [K00922; EC 2.7.1.153]
- PLAT (113925007): tissue-type plasminogen activator [K01343; EC 3.4.21.68]
- 113934507: cathepsin L1-like [K01365; EC 3.4.22.15]
- 113934717: cathepsin L1-like isoform X1 [K01365; EC 3.4.22.15]
- 113934731: cathepsin L1-like isoform X1 [K01365; EC 3.4.22.15]
- 113934736: cathepsin L1-like [K01365; EC 3.4.22.15]
- CTSV (113935024): cathepsin L2 [K01365; EC 3.4.22.15]
- MMP2 (113936159): 72 kDa type IV collagenase [K01398; EC 3.4.24.24]
- MMP9 (113937554): LOW QUALITY PROTEIN: matrix metalloproteinase-9 [K01403; EC 3.4.24.35]
- ASS1 (113934389): argininosuccinate synthase [K01940; EC 6.3.4.5]
- CTNNB1 (113917714): catenin beta-1 [K02105]
- BCL2 (113912489): apoptosis regulator Bcl-2 isoform X1 [K02161]
- CALM1 (113908798): calmodulin-1 [K02183]
- CALML4 (113910547): LOW QUALITY PROTEIN: calmodulin-like protein 4 [K02183]
- 113914077: calmodulin [K02183]
- CALML6 (113914445): calmodulin-like protein 6 [K02183]
- 113920384: calmodulin [K02183]
- 113922505: calmodulin [K02183]
- 113922995: calmodulin [K02183]
- CALML3 (113923011): LOW QUALITY PROTEIN: calmodulin-like protein 3 [K02183]
- 113925822: calmodulin [K02183]
- 113929195: calmodulin [K02183]
- 113929739: calmodulin [K02183]
- CALM3 (113936086): calmodulin-3 [K02183]
- CALM2 (113937538): calmodulin-2 [K02183]
- 118356210: calmodulin [K02183]
- NFKB1 (113924266): nuclear factor NF-kappa-B p105 subunit isoform X1 [K02580]
- PIK3R3 (113911688): phosphatidylinositol 3-kinase regulatory subunit gamma isoform X1 [K02649]
- PIK3R2 (113917179): phosphatidylinositol 3-kinase regulatory subunit beta [K02649]
- PIK3R1 (113928897): phosphatidylinositol 3-kinase regulatory subunit alpha isoform X1 [K02649]
- TNF (113927740): tumor necrosis factor [K03156]
- TNFRSF1A (113922015): tumor necrosis factor receptor superfamily member 1A [K03158]
- TXN2 (113921933): thioredoxin, mitochondrial [K03671]
- 113926562: thioredoxin [K03671]
- TXN (113934995): thioredoxin isoform X1 [K03671]
- THBD (113938048): thrombomodulin [K03907]
- HSP90AA1 (113909364): heat shock protein HSP 90-alpha [K04079]
- 113920779: molecular chaperone HtpG [K04079]
- HSP90AB1 (113926602): heat shock protein HSP 90-beta [K04079]
- 113927654: molecular chaperone HtpG [K04079]
- 113938319: molecular chaperone HtpG [K04079]
- PDGFA (113933137): platelet-derived growth factor subunit A isoform X1 [K04359]
- FOS (113910278): proto-oncogene c-Fos [K04379]
- IL1A (113938273): interleukin-1 alpha isoform X1 [K04383]
- IL1R1 (113938587): interleukin-1 receptor type 1 isoform X1 [K04386]
- IL1R2 (113937488): interleukin 1 receptor type II [K04387]
- 113919987: Ras-related C3 botulinum toxin substrate 1 [K04392]
- RAC1 (113932378): ras-related C3 botulinum toxin substrate 1 [K04392]
- MAP3K5 (113927218): mitogen-activated protein kinase kinase kinase 5 isoform X1 [K04426; EC 2.7.11.25]
- MAP3K7 (113926671): mitogen-activated protein kinase kinase kinase 7 isoform X1 [K04427; EC 2.7.11.25]
- MAP2K4 (113939897): dual specificity mitogen-activated protein kinase kinase 4 isoform X1 [K04430; EC 2.7.12.2]
- MAP2K7 (113917379): dual specificity mitogen-activated protein kinase kinase 7 isoform X1 [K04431; EC 2.7.12.2]
- MAP2K6 (113908216): LOW QUALITY PROTEIN: dual specificity mitogen-activated protein kinase kinase 6 [K04433; EC 2.7.12.2]
- MAPK8 (113922602): mitogen-activated protein kinase 8 isoform X1 [K04440; EC 2.7.11.24]
- MAPK10 (113925863): mitogen-activated protein kinase 10 isoform X1 [K04440; EC 2.7.11.24]
- MAPK9 (113928769): mitogen-activated protein kinase 9 isoform X1 [K04440; EC 2.7.11.24]
- MAPK12 (113921975): mitogen-activated protein kinase 12 isoform X1 [K04441; EC 2.7.11.24]
- MAPK11 (113923113): mitogen-activated protein kinase 11 isoform X1 [K04441; EC 2.7.11.24]
- MAPK14 (113926549): mitogen-activated protein kinase 14 isoform X1 [K04441; EC 2.7.11.24]
- MAPK13 (113927499): mitogen-activated protein kinase 13 isoform X1 [K04441; EC 2.7.11.24]
- JUN (113939569): transcription factor AP-1 [K04448]
- TP53 (113939587): cellular tumor antigen p53 isoform X1 [K04451]
- MEF2C (113928668): LOW QUALITY PROTEIN: myocyte-specific enhancer factor 2C [K04454]
- AKT1 (113910017): RAC-alpha serine/threonine-protein kinase isoform X1 [K04456; EC 2.7.11.1]
- AKT3 (113932035): RAC-gamma serine/threonine-protein kinase isoform X1 [K04456; EC 2.7.11.1]
- AKT2 (113935537): RAC-beta serine/threonine-protein kinase isoform X1 [K04456; EC 2.7.11.1]
- MAP2K5 (113909636): dual specificity mitogen-activated protein kinase kinase 5 isoform X1 [K04463; EC 2.7.12.2]
- MAPK7 (113908317): mitogen-activated protein kinase 7 [K04464; EC 2.7.11.24]
- CHUK (113923411): inhibitor of nuclear factor kappa-B kinase subunit alpha isoform X1 [K04467; EC 2.7.11.10]
- RHOA (113916294): transforming protein RhoA [K04513]
- 113930801: Ras homolog gene family, member A [K04513]
- IL1B (113937839): interleukin-1 beta [K04519]
- BMP4 (113910450): bone morphogenetic protein 4 isoform X1 [K04662]
- ACVR2A (113919393): activin receptor type-2A isoform X1 [K04670; EC 2.7.11.30]
- BMPR2 (113920971): bone morphogenetic protein receptor type-2 isoform X1 [K04671; EC 2.7.11.30]
- BMPR1A (113918307): bone morphogenetic protein receptor type-1A [K04673; EC 2.7.11.30]
- ACVR1 (113919956): activin receptor type-1 [K04675; EC 2.7.11.30]
- IFNG (113922097): interferon gamma isoform X1 [K04687]
- RELA (113914948): transcription factor p65 [K04735]
- TRPV4 (113913258): transient receptor potential cation channel subfamily V member 4 [K04973]
- KDR (113924698): vascular endothelial growth factor receptor 2 isoform X1 [K05098; EC 2.7.10.1]
- VEGFA (113927959): vascular endothelial growth factor A [K05448]
- NFE2L2 (113919460): nuclear factor erythroid 2-related factor 2 isoform X1 [K05638]
- ACTB (113932833): actin, cytoplasmic 1 [K05692]
- ACTG1 (113939792): actin, cytoplasmic 2 [K05692]
- SRC (113937725): proto-oncogene tyrosine-protein kinase Src isoform X2 [K05704; EC 2.7.10.2]
- PTK2 (113910123): focal adhesion kinase 1 isoform X1 [K05725; EC 2.7.10.2]
- SDC1 (113938595): syndecan 1 [K06257]
- CAV1 (113911693): caveolin-1 isoform X2 [K06278]
- PECAM1 (113939176): platelet/endothelial cell adhesion molecule [K06471]
- ITGA2B (113908302): integrin alpha-IIb [K06476]
- ITGAV (113919409): integrin alpha-V isoform X1 [K06487]
- ICAM1 (113916701): intercellular adhesion molecule 1 [K06490]
- ITGB3 (113939702): integrin beta-3 [K06493]
- SELE (113932874): E-selectin isoform X1 [K06494]
- VCAM1 (113927174): vascular cell adhesion protein 1 [K06527]
- CDH5 (113935769): cadherin 5, type 2, VE-cadherin [K06533]
- PRKAA2 (113928868): 5'-AMP-activated protein kinase catalytic subunit alpha-2 isoform X1 [K07198; EC 2.7.11.31]
- PRKAA1 (113929208): LOW QUALITY PROTEIN: 5'-AMP-activated protein kinase catalytic subunit alpha-1 [K07198; EC 2.7.11.31]
- IKBKB (113924180): LOW QUALITY PROTEIN: inhibitor of nuclear factor kappa-B kinase subunit beta [K07209; EC 2.7.11.10]
- 113930597: inhibitor of nuclear factor kappa-B kinase subunit gamma [K07210]
- IKBKG (113930605): NF-kappa-B essential modulator isoform X1 [K07210]
- 118356554: inhibitor of nuclear factor kappa-B kinase subunit gamma [K07210]
- RAC2 (113922696): ras-related C3 botulinum toxin substrate 2 isoform X1 [K07860]
- RAC3 (113908122): ras-related C3 botulinum toxin substrate 3 isoform X1 [K07861]
- NOX1 (113930946): NADPH oxidase 1 isoform X1 [K08008]
- 113936564: cytochrome b-245, alpha polypeptide [K08009]
- NCF2 (113931998): neutrophil cytosol factor 2 isoform X1 [K08010]
- NCF1 (113931739): neutrophil cytosol factor 1 [K08011]
- GPC1 (113919609): glypican 1 [K08107]
- MEF2A (113908742): MADS-box transcription enhancer factor 2A [K09260]
- HSP90B1 (113922031): endoplasmin [K09487]
- KEAP1 (113915830): kelch-like ECH-associated protein 1 [K10456]
- 113911698: small ubiquitin-related modifier 2-like isoform X1 [K12160]
- 113914061: small ubiquitin-related modifier 2-like [K12160]
- 113915075: small ubiquitin-related modifier 2-like [K12160]
- 113915820: small ubiquitin-related modifier 2-like [K12160]
- SUMO3 (113916470): small ubiquitin-related modifier 3 [K12160]
- 113917936: LOW QUALITY PROTEIN: small ubiquitin-related modifier 1-like [K12160]
- SUMO1 (113919950): small ubiquitin-related modifier 1 [K12160]
- 113924738: small ubiquitin-related modifier 2-like isoform X1 [K12160]
- 113925109: small ubiquitin-related modifier 3-like [K12160]
- 113926734: small ubiquitin-related modifier 2-like isoform X1 [K12160]
- 113927881: small ubiquitin-related modifier 2-like [K12160]
- 113929640: small ubiquitin-related modifier 1 [K12160]
- 113931533: small ubiquitin-related modifier 1-like [K12160]
- 113934878: small ubiquitin-related modifier 2-like [K12160]
- SUMO2 (113939000): small ubiquitin-related modifier 2 isoform X1 [K12160]
- NPPC (113919500): natriuretic peptide C [K12336]
- ARHGEF2 (113932170): rho guanine nucleotide exchange factor 2 isoform X1 [K12791]
- CAV2 (113911890): caveolin-2 [K12958]
- CAV3 (113917543): caveolin-3 [K12959]
- NOS3 (113911718): nitric oxide synthase, endothelial isoform X1 [K13242; EC 1.14.13.39]
- BMPR1B (113925802): bone morphogenetic protein receptor type-1B isoform X1 [K13578; EC 2.7.11.30]
- ACVR2B (113917820): activin receptor type-2B isoform X1 [K13596; EC 2.7.11.30]
- SQSTM1 (113929395): sequestosome-1 isoform X1 [K14381]
- 113907932: C-C motif chemokine 2 [K14624]
- PIAS4 (113916489): E3 SUMO-protein ligase PIAS4 isoform X1 [K16065; EC 2.3.2.27]
- SDC4 (113937491): syndecan 4 [K16338]
- EDN1 (113928058): endothelin-1 [K16366]
- PDGFB (113922743): platelet-derived growth factor subunit B isoform X1 [K17386]
- KLF2 (113917134): Krueppel-like factor 2 [K17845]
- PRKCZ (113924857): protein kinase C zeta type isoform X1 [K18952; EC 2.7.11.13]
- DUSP1 (113929802): dual specificity protein phosphatase 1 [K21278; EC 3.1.3.16, 3.1.3.48]
- 113913994: glutathione S-transferase P-like [K23790; EC 2.5.1.18]
- GSTP1 (113914159): LOW QUALITY PROTEIN: glutathione S-transferase P [K23790; EC 2.5.1.18]
- 113914398: glutathione S-transferase P [K23790; EC 2.5.1.18]
- 113920419: glutathione S-transferase P-like [K23790; EC 2.5.1.18]
- 113924221: glutathione S-transferase P-like [K23790; EC 2.5.1.18]
- 113937552: glutathione S-transferase P-like [K23790; EC 2.5.1.18]
